GDP-L-fucose biosynthesis via de novo pathway in Mycobacterium celatum

Class: Nucleotide-sugar biosynthesis. Proteins placed by automatic annotation (unreviewed entries).

Sub-pathway: GDP-L-fucose from GDP-alpha-D-mannose
Step 2 of 2: GDP-L-fucose synthase (EC 1.1.1.271). Genes: fcl (AWB95_06745, A0A1X1RUC1)
  GDP-beta-L-fucose + NADP(+) = GDP-4-dehydro-alpha-D-rhamnose + NADPH + H(+) [RHEA:18885]
